L-homocysteine biosynthesis in Sphingobium subterraneum

Class: Amino-acid biosynthesis. Proteins placed by automatic annotation (unreviewed entries).

Sub-pathway: L-homocysteine from S-adenosyl-L-homocysteine
Step 1 of 1: adenosylhomocysteinase (EC 3.13.2.1). Genes: ahcY (FHS92_000884, A0A841IX09)
  S-adenosyl-L-homocysteine + H2O = L-homocysteine + adenosine [RHEA:21708]
